# Polycomb repressive complex - Bos javanicus (banteng)
KEGG pathway bjv03083
Organism: Bos javanicus (banteng) (Eukaryotes > Animals > Mammals > Artiodactyla)
The steps and any description are KEGG's general ones. This genome's genes are matched to them by orthology.
Only part of this genome's gene assignments is listed here.
Class: Genetic Information Processing > Chromosome

[Genes]
CSNK2B (133236900): casein kinase II subunit beta [K03115]
MAX (133254835): Max protein [K04453]
CREBBP (133238183): E1A/CREB-binding protein [K04498; EC 2.3.1.48]
EP300 (133248436): E1A/CREB-binding protein [K04498; EC 2.3.1.48]
TFDP1 (133258647): transcription factor Dp-1 [K04683]
HDAC1 (133231116): histone deacetylase 1/2 [K06067; EC 3.5.1.98]
HDAC2 (133253821): histone deacetylase 1/2 [K06067; EC 3.5.1.98]
YY1 (133234588): transcription factor YY [K09201]
RNF2 (133228098): E3 ubiquitin-protein ligase RNF1/2 [K10695; EC 2.3.2.27]
RING1 (133236088): E3 ubiquitin-protein ligase RNF1/2 [K10695; EC 2.3.2.27]
133228006: histone-binding protein RBBP4 [K10752]
RBBP4 (133230932): histone-binding protein RBBP4 [K10752]
EZH2 (133246599): [histone H3]-lysine27 N-trimethyltransferase EZH2 [K11430; EC 2.1.1.356]
CBX7 (133248400): chromobox protein 7 [K11454]
CBX8 (133232796): chromobox protein 8 [K11455]
EED (133241038): polycomb protein EED [K11462]
SCML1 (133242069): sex comb on midleg-like protein 1 [K11464]
PHF1 (133236108): PHD finger protein 1 [K11467]
YAF2 (133247517): YY1-associated factor 2 [K11468]
PCGF6 (133239360): polycomb group RING finger protein 6 [K11470]
ASXL3 (133237521): additional sex combs-like protein [K11471]
ASXL2 (133257338): additional sex combs-like protein [K11471]
ASXL1 (133259579): additional sex combs-like protein [K11471]
AURKB (133231427): aurora kinase B [K11479; EC 2.7.11.1]
MTF2 (133244271): metal regulatory transcription factor 2 [K11485]
PCGF5 (133239166): polycomb group RING finger protein 5 [K11489]
USP7 (133238214): ubiquitin carboxyl-terminal hydrolase 7 [K11838; EC 3.4.19.12]
TEX10 (133252841): pre-rRNA-processing protein IPI1 [K14827]
WDR5B (133240744): COMPASS component SWD3 [K14963]
WDR5 (133257762): COMPASS component SWD3 [K14963]
EZH1 (133232458): [histone H3]-lysine27 N-trimethyltransferase EZH1 [K17451; EC 2.1.1.356]
AUTS2 (133238912): autism susceptibility gene 2 protein [K23214]
MBD6 (133247634): methyl-CpG-binding domain protein 6 [K26585]
